Selenocompound metabolism - Cedecea davisae
KEGG pathway cdav00450
Organism: Cedecea davisae (Prokaryotes > Bacteria > Enterobacteria > Cedecea)
Derived from the reference map by orthology, which does not show that the pathway is active here.
Only part of this genome's gene assignments is listed here.
Class: Metabolism > Metabolism of other amino acids

Reactions
  Hydrogen selenide => Selenophosphoric acid. ATP + Hydrogen selenide + H2O <=> AMP + Selenophosphoric acid + Orthophosphate (R03595, EC 2.7.9.3). Catalysed by selenide, water dikinase: selD (ACG1VR_14035).
  Selenate => Adenylyl selenate. ATP + Selenate <=> Diphosphate + Adenylyl selenate (R04929, EC 2.7.7.4). Catalysed by sulfate adenylyltransferase subunit 1: cysN (ACG1VR_03975); sulfate adenylyltransferase subunit 2: cysD (ACG1VR_03970).
  L-Selenocysteine => L-Selenocystathionine. O-Phosphorylhomoserine + L-Selenocysteine <=> L-Selenocystathionine + Orthophosphate (R04944, EC 2.5.1.48). Catalysed by cystathionine gamma-synthase: metB (ACG1VR_22420).
  L-Selenocystathionine => Selenohomocysteine. L-Selenocystathionine + H2O <=> Selenohomocysteine + Ammonia + Pyruvate (R04941, EC 4.4.1.13). Catalysed by cysteine-S-conjugate beta-lyase: metC (ACG1VR_02695), metC (ACG1VR_02950).
  L-Selenocysteine => L-Selenocystathionine. O-Succinyl-L-homoserine + L-Selenocysteine <=> L-Selenocystathionine + Succinate (R04946, EC 2.5.1.48). Catalysed by cystathionine gamma-synthase: metB.
